Target: Lars2
Organism: Rattus norvegicus (translated from human by orthology)
Identifier: A0A8I5ZU78

Regulation collected from pathway and interaction resources:
- A0A0G2JSI8 regulates transcription of Lars2 [HTRIdb, PAZAR, ReMap, DoRothEA confidence B; PMID 20610535]
- Atf4 (Cyclic AMP-dependent transcription factor ATF-4) induces transcription of Lars2 [SIGNOR; PMID 33384352]
- E2f4 regulates transcription of Lars2 [HTRIdb; PMID 17531812]